Glycerol degradation via glycerol kinase pathway in Pseudomonas linyingensis

Class: Polyol metabolism. Proteins placed by automatic annotation (unreviewed entries).

Sub-pathway: sn-glycerol 3-phosphate from glycerol
Step 1 of 1: glycerol kinase (EC 2.7.1.30). Genes: glpK (SAMN05216201_12621, A0A1H7CJV7)
  glycerol + ATP = sn-glycerol 3-phosphate + ADP + H(+) [RHEA:21644]
